Pathway: beta-Alanine metabolism - Ferribacterium limneticum
KEGG pathway fle00410
Organism: Ferribacterium limneticum (Prokaryotes > Bacteria > Betaproteobacteria > Ferribacterium)
The steps and any description are KEGG's general ones. This genome's genes are matched to them by orthology.
Class: Metabolism > Metabolism of other amino acids

## Reactions
  Propanoyl-CoA <=> Propenoyl-CoA. Electron-transferring flavoprotein + Propanoyl-CoA <=> Reduced electron-transferring flavoprotein + Propenoyl-CoA (R04432, EC 1.3.8.1). Catalysed by butyryl-CoA dehydrogenase: KI610_00545.
  Propenoyl-CoA <=> 3-Hydroxypropionyl-CoA. 3-Hydroxypropionyl-CoA <=> Propenoyl-CoA + H2O (R03045, EC 4.2.1.17). Catalysed by enoyl-CoA hydratase: KI610_13170, KI610_00925; 3-hydroxyacyl-CoA dehydrogenase / enoyl-CoA hydratase / 3-hydroxybutyryl-CoA epimerase: KI610_09245.
  beta-Alanine => Pantothenate. ATP + (R)-Pantoate + beta-Alanine <=> AMP + Diphosphate + Pantothenate (R02473, EC 6.3.2.1). Catalysed by pantoate--beta-alanine ligase: panC (KI610_07050).
  L-Aspartate => beta-Alanine. L-Aspartate <=> beta-Alanine + CO2 (R00489, EC 4.1.1.11). Catalysed by aspartate 1-decarboxylase: KI610_07045.
